# Glycolysis / Gluconeogenesis - Trematomus bernacchii (emerald rockcod)
KEGG pathway tben00010
Organism: Trematomus bernacchii (emerald rockcod) (Eukaryotes > Animals > Fishes > other Teleostei)
Projected from a reference pathway through KEGG orthologs, so not all of it need apply to this organism.
Class: Metabolism > Carbohydrate metabolism

Glycolysis is the process of converting glucose into pyruvate and generating small amounts of ATP (energy) and NADH (reducing power). It is a central pathway that produces important precursor metabolites: six-carbon compounds of glucose-6P and fructose-6P and three-carbon compounds of glycerone-P, glyceraldehyde-3P, glycerate-3P, phosphoenolpyruvate, and pyruvate. Acetyl-CoA, another important precursor metabolite, is produced by oxidative decarboxylation of pyruvate. When the enzyme genes of this pathway are examined in completely sequenced genomes, the reaction steps of three-carbon compounds from glycerone-P to pyruvate form a conserved core module, which is found in almost all organisms and which sometimes contains operon structures in bacterial genomes. Gluconeogenesis is a synthesis pathway of glucose from noncarbohydrate precursors. It is essentially a reversal of glycolysis with minor variations of alternative paths.

Glycolysis (Embden-Meyerhof pathway), glucose => pyruvate (module M00001, complete in this genome)
1) alpha-D-Glucose => alpha-D-Glucose 6-phosphate. ATP + alpha-D-Glucose <=> ADP + alpha-D-Glucose 6-phosphate (R01786, EC 2.7.1.1, 2.7.1.2). Catalysed by hexokinase: 117471244, hk1 (117471245), 117481641, 117490391, hk2 (117496770); glucokinase: gck (117472657). Alternatively: alpha-D-Glucose + ADP <=> alpha-D-Glucose 6-phosphate + AMP (R09085, EC 2.7.1.147). Catalysed by ADP-dependent glucokinase: adpgk2 (117471358), adpgk (117497273).
2) alpha-D-Glucose 6-phosphate <=> D-Fructose 6-phosphate (R13199, EC 5.3.1.9). Catalysed by glucose-6-phosphate isomerase: 117469670, gpib (117496664).
3) D-Fructose 6-phosphate => D-Fructose 1,6-bisphosphate. ATP + D-Fructose 6-phosphate <=> ADP + D-Fructose 1,6-bisphosphate (R00756, EC 2.7.1.11). Catalysed by 6-phosphofructokinase 1: 117483753, pfkpa (117484018), pfkla (117485743), pfkmb (117489634), 117494044.
4) D-Fructose 1,6-bisphosphate <=> Glycerone phosphate + D-Glyceraldehyde 3-phosphate (R01068, EC 4.1.2.13). Catalysed by fructose-bisphosphate aldolase, class I: aldoca (117468726), aldoab (117473347), aldob (117485511), aldocb (117490282).
5) Glycerone phosphate <=> D-Glyceraldehyde 3-phosphate. D-Glyceraldehyde 3-phosphate <=> Glycerone phosphate (R01015, EC 5.3.1.1). Catalysed by triosephosphate isomerase (TIM): 117477625, tpi1b (117494797).
6) D-Glyceraldehyde 3-phosphate <=> 3-Phospho-D-glyceroyl phosphate. D-Glyceraldehyde 3-phosphate + Orthophosphate + NAD+ <=> 3-Phospho-D-glyceroyl phosphate + NADH + H+ (R01061, EC 1.2.1.12). Catalysed by glyceraldehyde 3-phosphate dehydrogenase (phosphorylating): 117478301, gapdh (117494749); glyceraldehyde-3-phosphate dehydrogenase (phosphorylating), spermatogenic: gapdhs (117480334).
7) 3-Phospho-D-glyceroyl phosphate <=> 3-Phospho-D-glycerate. ATP + 3-Phospho-D-glycerate <=> ADP + 3-Phospho-D-glyceroyl phosphate (R01512, EC 2.7.2.3). Catalysed by phosphoglycerate kinase: pgk1 (117490665).
8) 3-Phospho-D-glycerate <=> 2-Phospho-D-glycerate. 2-Phospho-D-glycerate <=> 3-Phospho-D-glycerate (R01518, EC 5.4.2.11). Catalysed by 2,3-bisphosphoglycerate-dependent phosphoglycerate mutase: pgam1b (117474595), pgam2 (117476379), 117499872; bisphosphoglycerate/phosphoglycerate mutase: bpgm (117495010).
9) 2-Phospho-D-glycerate <=> Phosphoenolpyruvate. 2-Phospho-D-glycerate <=> Phosphoenolpyruvate + H2O (R00658, EC 4.2.1.11). Catalysed by enolase 1/2/3: eno2 (117477535), 117479507, eno1b (117489340), eno1a (117494107), 117494800; enolase 4: eno4 (117492021).
10) Phosphoenolpyruvate => Pyruvate. ATP + Pyruvate <=> ADP + Phosphoenolpyruvate (R00200, EC 2.7.1.40). Catalysed by pyruvate kinase: pklr (117480171), pkma (117482635), pkmb (117491893).

Gluconeogenesis, oxaloacetate => fructose-6P (module M00003, complete in this genome)
1) Oxaloacetate => Phosphoenolpyruvate. GTP + Oxaloacetate <=> GDP + Phosphoenolpyruvate + CO2 (R00431, EC 4.1.1.32). Catalysed by phosphoenolpyruvate carboxykinase (GTP): pck2 (117483957), pck1 (117493974). Alternatively: ITP + Oxaloacetate <=> IDP + Phosphoenolpyruvate + CO2 (R00726, EC 4.1.1.32). Catalysed by phosphoenolpyruvate carboxykinase (GTP): pck2, pck1.
2) Phosphoenolpyruvate <=> 2-Phospho-D-glycerate. Reaction R00658 (eno2, 117479507, eno1b, eno1a, 117494800, eno4), as in step 9 of module M00001.
3) 2-Phospho-D-glycerate <=> 3-Phospho-D-glycerate. Reaction R01518 (pgam1b, pgam2, 117499872, bpgm), as in step 8 of module M00001.
4) 3-Phospho-D-glycerate <=> 3-Phospho-D-glyceroyl phosphate. Reaction R01512 (pgk1), as in step 7 of module M00001.
5) 3-Phospho-D-glyceroyl phosphate <=> D-Glyceraldehyde 3-phosphate. Reaction R01061 (117478301, gapdh, gapdhs), as in step 6 of module M00001.
6) D-Glyceraldehyde 3-phosphate <=> Glycerone phosphate. Reaction R01015 (117477625, tpi1b), as in step 5 of module M00001.
7) Glycerone phosphate + D-Glyceraldehyde 3-phosphate <=> D-Fructose 1,6-bisphosphate. Reaction R01068 (aldoca, aldoab, aldob, aldocb), as in step 4 of module M00001.
8) D-Fructose 1,6-bisphosphate => D-Fructose 6-phosphate. D-Fructose 1,6-bisphosphate + H2O <=> D-Fructose 6-phosphate + Orthophosphate (R00762, EC 3.1.3.11). Catalysed by fructose-1,6-bisphosphatase I: 117472380, fbp2 (117472388), fbp1b (117476623).

Pyruvate oxidation, pyruvate => acetyl-CoA (module M00307, complete in this genome)
1) Pyruvate + Thiamin diphosphate => 2-(alpha-Hydroxyethyl)thiamine diphosphate. Pyruvate + Thiamin diphosphate <=> 2-(alpha-Hydroxyethyl)thiamine diphosphate + CO2 (R00014, EC 1.2.4.1). Catalysed by pyruvate dehydrogenase E1 component subunit alpha: pdha1a (117490290), pdha1b (117494360); pyruvate dehydrogenase E1 component subunit beta: pdhb (117497886).
2) 2-(alpha-Hydroxyethyl)thiamine diphosphate + Enzyme N6-(lipoyl)lysine <=> [Dihydrolipoyllysine-residue acetyltransferase] S-acetyldihydrolipoyllysine + Thiamin diphosphate (R03270, EC 1.2.4.1). Catalysed by pyruvate dehydrogenase E1 component subunit alpha: pdha1a, pdha1b; pyruvate dehydrogenase E1 component subunit beta: pdhb.
3) [Dihydrolipoyllysine-residue acetyltransferase] S-acetyldihydrolipoyllysine <=> Acetyl-CoA + Enzyme N6-(dihydrolipoyl)lysine. Acetyl-CoA + Enzyme N6-(dihydrolipoyl)lysine <=> CoA + [Dihydrolipoyllysine-residue acetyltransferase] S-acetyldihydrolipoyllysine (R02569, EC 2.3.1.12). Catalysed by pyruvate dehydrogenase E2 component (dihydrolipoyllysine-residue acetyltransferase): dlat (117490408).
Alternative to steps 1-3: Pyruvate => Acetyl-CoA. Pyruvate + CoA + NAD+ <=> Acetyl-CoA + CO2 + NADH + H+ (R00209, EC 1.2.1.104). Catalysed by pyruvate dehydrogenase E1 component subunit alpha: pdha1a, pdha1b; pyruvate dehydrogenase E1 component subunit beta: pdhb; dihydrolipoyl dehydrogenase: dldh (117479815); pyruvate dehydrogenase E2 component (dihydrolipoyllysine-residue acetyltransferase): dlat.
4) Enzyme N6-(dihydrolipoyl)lysine <=> Enzyme N6-(lipoyl)lysine. Enzyme N6-(dihydrolipoyl)lysine + NAD+ <=> Enzyme N6-(lipoyl)lysine + NADH + H+ (R07618, EC 1.8.1.4). Catalysed by dihydrolipoyl dehydrogenase: dldh.

Further reactions
alpha-D-Glucose <=> beta-D-Glucose (R01602, EC 5.1.3.3). Catalysed by aldose 1-epimerase: galm (117483606).
beta-D-Glucose => beta-D-Glucose 6-phosphate. ATP + beta-D-Glucose <=> ADP + beta-D-Glucose 6-phosphate (R01600, EC 2.7.1.1, 2.7.1.2). Catalysed by hexokinase: 117471244, hk1, 117481641, 117490391, hk2; glucokinase: gck.
beta-D-Glucose <=> beta-D-Glucose 6-phosphate. beta-D-Glucose + ADP <=> beta-D-Glucose 6-phosphate + AMP (R09086, EC 2.7.1.147). Catalysed by ADP-dependent glucokinase: adpgk2, adpgk.
alpha-D-Glucose 6-phosphate => alpha-D-Glucose. alpha-D-Glucose 6-phosphate + H2O <=> alpha-D-Glucose + Orthophosphate (R01788, EC 3.1.3.9). Catalysed by glucose-6-phosphatase: g6pca.2 (117473403), g6pca.1 (117473407), g6pc3 (117474026).
alpha-D-Glucose 6-phosphate <=> beta-D-Glucose 6-phosphate (R02739, EC 5.3.1.9). Catalysed by glucose-6-phosphate isomerase: 117469670, gpib.
alpha-D-Glucose 6-phosphate <=> beta-D-Fructose 6-phosphate (R02740, EC 5.3.1.9). Catalysed by glucose-6-phosphate isomerase: 117469670, gpib.
3-Phospho-D-glyceroyl phosphate <=> 2,3-Bisphospho-D-glycerate (R01662, EC 5.4.2.4). Catalysed by bisphosphoglycerate/phosphoglycerate mutase: bpgm.
2,3-Bisphospho-D-glycerate <=> 3-Phospho-D-glycerate. 2,3-Bisphospho-D-glycerate + Protein histidine <=> 3-Phospho-D-glycerate + Protein N(tau)-phospho-L-histidine (R01516, EC 5.4.2.11). Catalysed by bisphosphoglycerate/phosphoglycerate mutase: bpgm.
2,3-Bisphospho-D-glycerate => 2-Phospho-D-glycerate. 2,3-Bisphospho-D-glycerate + H2O <=> 2-Phospho-D-glycerate + Orthophosphate (R09532, EC 3.1.3.80). Catalysed by multiple inositol-polyphosphate phosphatase / 2,3-bisphosphoglycerate 3-phosphatase: 117468661, 117499931, 117499932.
Acetate => Acetyl-CoA. ATP + Acetate + CoA <=> AMP + Diphosphate + Acetyl-CoA (R00235, EC 6.2.1.1). Catalysed by acetyl-CoA synthetase: acss2 (117483551), acss1 (117492632), acss2l (117500263).
Acetaldehyde <=> Acetate. Acetaldehyde + NAD+ + H2O <=> Acetate + NADH + H+ (R00710, EC 1.2.1.3). Catalysed by aldehyde dehydrogenase (NAD+): 117468703, 117468704, 117470728, aldh16a1 (117479085), aldh3a2b (117490492); aldehyde dehydrogenase family 9 member A1: aldh9a1b (117488682), aldh9a1a.1 (117491002); aldehyde dehydrogenase family 7 member A1: aldh7a1 (117495587).
Acetaldehyde <=> Acetate. Acetaldehyde + NADP+ + H2O <=> Acetate + NADPH + H+ (R00711, EC 1.2.1.5). Catalysed by aldehyde dehydrogenase (NAD(P)+): aldh3b1 (117469275), aldh3b4 (117475974).
(S)-Lactate <=> Pyruvate. (S)-Lactate + NAD+ <=> Pyruvate + NADH + H+ (R00703, EC 1.1.1.27). Catalysed by L-lactate dehydrogenase: ldhba (117483255), ldha (117491622), ldhbb (117494970).
Ethanol <=> Acetaldehyde. Ethanol + NADP+ <=> Acetaldehyde + NADPH + H+ (R00746, EC 1.1.1.2). Catalysed by alcohol dehydrogenase (NADP+): akr1a1a (117476059), akr1a1b (117490997).
Ethanol <=> Acetaldehyde. Ethanol + NAD+ <=> Acetaldehyde + NADH + H+ (R00754, EC 1.1.1.1). Catalysed by S-(hydroxymethyl)glutathione dehydrogenase / alcohol dehydrogenase: 117486626, 117486635, 117486675, 117486676, 117486678, 117486679, 117486680, 117486681, 117486752, 117491028, 117491042.
D-Glucose 1-phosphate <=> alpha-D-Glucose 6-phosphate (R00959, EC 5.4.2.2). Catalysed by phosphoglucomutase: 117488838, pgm1 (117495944); phosphoglucomutase / phosphopentomutase: pgm2 (117474774).

Modules complete in this genome
Glycolysis, core module involving three-carbon compounds (M00002)
Gluconeogenesis, oxaloacetate => fructose-6P (M00003)
Glycolysis (Embden-Meyerhof pathway), glucose => pyruvate (M00001)
Pyruvate oxidation, pyruvate => acetyl-CoA (M00307)
